Other interleukin signaling

Organism: Caenorhabditis elegans
Source: Reactome R-CEL-449836; GO: cytokine-mediated signaling pathway (GO:0019221)

Inferred computationally, by protein orthology, from the curated human pathway; names of forms and residue numbers follow that pathway's proteins.

Parent pathway: Signaling by Interleukins

PMID: 21377040

Steps (the source gives no order):

Step 1. TXLNA (IL14) binds syntaxin1A
Equation: TXLNA (T22C1.6) [cytosol] + unc-64(1-288) [plasma membrane] -> TXLNA:STX1A [plasma membrane]
Negative regulators: STXA1:SNAP25,STXBP2, VAMP2 [plasma membrane]
Where:
  TXLNA:STX1A = complex of TXLNA (T22C1.6), unc-64(1-288)
  STXA1:SNAP25,STXBP2, VAMP2 = complex of SNAP25,STXBP2, VAMP2, unc-64(1-288)
  SNAP25,STXBP2, VAMP2 = any of Homologues of SNAP25, Homologues of STXBP2, Homologues of VAMP2
  Homologues of SNAP25 = any of ric-4 {S-palmitoyl-L-cysteine at 85, S-palmitoyl-L-cysteine at 88, S-palmitoyl-L-cysteine at 90, S-palmitoyl-L-cysteine at 92}, aex-4
  aex-4: with S-palmitoyl-L-cysteine at 85, S-palmitoyl-L-cysteine at 88, S-palmitoyl-L-cysteine at 90, S-palmitoyl-L-cysteine at 92
  Homologues of STXBP2 = any of uncp-18(1-593), unc-18(1-593)
  Homologues of VAMP2 = any of snb-7, snb-1, snb-5, snb-2, snb-6
PMID: 8327514, 12558796, 17015757

Step 2. TXLNA (IL14) binds syntaxin4
Equation: Homologues of STX4 [plasma membrane] + TXLNA (T22C1.6) [cytosol] -> TXLNA:STX4 [plasma membrane]
Where:
  Homologues of STX4 = any of unc-64(1-297), syx-4, syx-3, syx-2
  TXLNA:STX4 = complex of Homologues of STX4, TXLNA (T22C1.6)
PMID: 8327514, 12558796, 17015757

Step 3. TXLNA (IL14) binds syntaxin3
Equation: Homologues of STX3 [plasma membrane] + TXLNA (T22C1.6) [cytosol] -> TXLNA:STX3 [plasma membrane]
Where:
  Homologues of STX3 = any of unc-64(1-289), syx-4, syx-3, syx-2
  TXLNA:STX3 = complex of Homologues of STX3, TXLNA (T22C1.6)
PMID: 8327514, 12558796, 17015757

Members (14): T22C1.6, aex-4, ric-4, snb-1, snb-2, snb-5, snb-6, snb-7, syx-2, syx-3, syx-4, unc-18, unc-64, uncp-18